A KEGG organism pathway
Organism: Corynebacterium pyruviciproducens (Prokaryotes > Bacteria > Actinomycetota > Corynebacterium)
Projected from a reference pathway through KEGG orthologs, so not all of it need apply to this organism.

Reaction sequence 1
Step 1: D-Fructose 6-phosphate => D-Glucosamine 6-phosphate. L-Glutamine + D-Fructose 6-phosphate <=> L-Glutamate + D-Glucosamine 6-phosphate (R00768, EC 2.6.1.16). Catalysed by glutamine---fructose-6-phosphate transaminase (isomerizing): glmS (CYJ47_04530).
Step 2: D-Glucosamine 6-phosphate <=> alpha-D-Glucosamine 1-phosphate. alpha-D-Glucosamine 1-phosphate <=> D-Glucosamine 6-phosphate (R02060, EC 5.4.2.10). Catalysed by phosphoglucosamine mutase: glmM (CYJ47_10000).
Step 3: alpha-D-Glucosamine 1-phosphate => N-Acetyl-alpha-D-glucosamine 1-phosphate. Acetyl-CoA + alpha-D-Glucosamine 1-phosphate <=> CoA + N-Acetyl-alpha-D-glucosamine 1-phosphate (R05332, EC 2.3.1.157). Catalysed by bifunctional UDP-N-acetylglucosamine pyrophosphorylase / glucosamine-1-phosphate N-acetyltransferase: glmU (CYJ47_08325).
Step 4: N-Acetyl-alpha-D-glucosamine 1-phosphate => UDP-N-acetyl-alpha-D-glucosamine. UTP + N-Acetyl-alpha-D-glucosamine 1-phosphate <=> Diphosphate + UDP-N-acetyl-alpha-D-glucosamine (R00416, EC 2.7.7.23). Catalysed by bifunctional UDP-N-acetylglucosamine pyrophosphorylase / glucosamine-1-phosphate N-acetyltransferase: glmU.
Step 5: UDP-N-acetyl-alpha-D-glucosamine => UDP-N-acetyl-3-(1-carboxyvinyl)-D-glucosamine. Phosphoenolpyruvate + UDP-N-acetyl-alpha-D-glucosamine <=> UDP-N-acetyl-3-(1-carboxyvinyl)-D-glucosamine + Orthophosphate (R00660, EC 2.5.1.7). Catalysed by UDP-N-acetylglucosamine 1-carboxyvinyltransferase: murA (CYJ47_01685).
Step 6: UDP-N-acetyl-3-(1-carboxyvinyl)-D-glucosamine => UDP-N-acetylmuramate. UDP-N-acetylmuramate + NAD+ <=> UDP-N-acetyl-3-(1-carboxyvinyl)-D-glucosamine + NADH + H+ (R03191, EC 1.3.1.98). Catalysed by UDP-N-acetylmuramate dehydrogenase: CYJ47_10730. Alternatively: UDP-N-acetylmuramate + NADP+ <=> UDP-N-acetyl-3-(1-carboxyvinyl)-D-glucosamine + NADPH + H+ (R03192, EC 1.3.1.98). Catalysed by UDP-N-acetylmuramate dehydrogenase: CYJ47_10730.

Reaction sequence 2
Step 1: alpha-D-Glucose => alpha-D-Glucose 6-phosphate. ATP + alpha-D-Glucose <=> ADP + alpha-D-Glucose 6-phosphate (R01786, EC 2.7.1.2). Catalysed by glucokinase: CYJ47_02770, CYJ47_04040. Alternatively: Polyphosphate + alpha-D-Glucose <=> Polyphosphate + alpha-D-Glucose 6-phosphate (R02189, EC 2.7.1.63). Catalysed by polyphosphate glucokinase: CYJ47_05230.
Step 2: alpha-D-Glucose 6-phosphate <=> D-Glucose 1-phosphate. D-Glucose 1-phosphate <=> alpha-D-Glucose 6-phosphate (R00959, EC 5.4.2.2). Catalysed by phosphoglucomutase: pgm (CYJ47_01850).
Step 3: D-Glucose 1-phosphate <=> UDP-glucose. UTP + D-Glucose 1-phosphate <=> Diphosphate + UDP-glucose (R00289, EC 2.7.7.9). Catalysed by UTP--glucose-1-phosphate uridylyltransferase: CYJ47_08475.

Reaction sequence 3
Step 1: D-Fructose 6-phosphate <=> D-Mannose 6-phosphate. D-Mannose 6-phosphate <=> D-Fructose 6-phosphate (R00772, EC 5.3.1.8). Catalysed by mannose-6-phosphate isomerase: manA (CYJ47_09275).
Step 2: D-Mannose 6-phosphate <=> D-Mannose 1-phosphate (R01818, EC 5.4.2.8). Catalysed by phosphomannomutase: CYJ47_09285, CYJ47_09440, CYJ47_11990.
Step 3: D-Mannose 1-phosphate <=> GDP-mannose. GTP + D-Mannose 1-phosphate <=> Diphosphate + GDP-mannose (R00885, EC 2.7.7.13). Catalysed by mannose-1-phosphate guanylyltransferase: CYJ47_09305.

Reaction sequence 4
Step 1: alpha-D-Galactose => alpha-D-Galactose 1-phosphate. ATP + alpha-D-Galactose <=> ADP + alpha-D-Galactose 1-phosphate (R01092, EC 2.7.1.6). Catalysed by galactokinase: CYJ47_03780, galK (CYJ47_06780).
Step 2: alpha-D-Galactose 1-phosphate <=> UDP-alpha-D-galactose. UDP-glucose + alpha-D-Galactose 1-phosphate <=> D-Glucose 1-phosphate + UDP-alpha-D-galactose (R00955, EC 2.7.7.12). Catalysed by UDPglucose--hexose-1-phosphate uridylyltransferase: galT (CYJ47_06785).

Reaction sequence 5
Step 1: UDP-glucose <=> UDP-alpha-D-galactose (R00291, EC 5.1.3.2). Catalysed by UDP-glucose 4-epimerase: galE (CYJ47_05170), CYJ47_10835.
Step 2: UDP-alpha-D-galactose <=> UDP-alpha-D-galactofuranose (R00505, EC 5.4.99.9). Catalysed by UDP-galactopyranose mutase: glf (CYJ47_00255).

Further reactions
- UDP-glucose => UDP-glucuronate. UDP-glucose + H2O + 2 NAD+ <=> UDP-glucuronate + 2 NADH + 2 H+ (R00286, EC 1.1.1.22). Catalysed by UDPglucose 6-dehydrogenase: CYJ47_00590.
- D-Glucosamine 6-phosphate => D-Fructose 6-phosphate. D-Glucosamine 6-phosphate + H2O <=> D-Fructose 6-phosphate + Ammonia (R00765, EC 3.5.99.6). Catalysed by glucosamine-6-phosphate deaminase: nagB (CYJ47_02765).
- UDP-N-acetyl-alpha-D-glucosamine <=> UDP-N-acetyl-D-mannosamine (R00420, EC 5.1.3.14). Catalysed by UDP-N-acetylglucosamine 2-epimerase (non-hydrolysing): wecB (CYJ47_11800).
- N-Acetyl-D-mannosamine 6-phosphate <=> N-Acetyl-D-glucosamine 6-phosphate. N-Acetyl-D-glucosamine 6-phosphate <=> N-Acetyl-D-mannosamine 6-phosphate (R02087, EC 5.1.3.9). Catalysed by N-acylglucosamine-6-phosphate 2-epimerase: CYJ47_02775.
- N-Acetyl-D-glucosamine 6-phosphate => D-Glucosamine 6-phosphate. N-Acetyl-D-glucosamine 6-phosphate + H2O <=> D-Glucosamine 6-phosphate + Acetate (R02059, EC 3.5.1.25). Catalysed by N-acetylglucosamine-6-phosphate deacetylase: nagA (CYJ47_02760).
- N-Acetyl-D-glucosamine => N-Acetyl-D-glucosamine 6-phosphate. Protein N(pi)-phospho-L-histidine + N-Acetyl-D-glucosamine <=> Protein histidine + N-Acetyl-D-glucosamine 6-phosphate (R05199, EC 2.7.1.193). Catalysed by N-acetylglucosamine PTS system EIICBA or EIICB component: nagE (CYJ47_12720).
- Chitobiose => N-Acetyl-D-glucosamine. Chitobiose + H2O <=> 2 N-Acetyl-D-glucosamine (R00022, EC 3.2.1.52). Catalysed by beta-N-acetylhexosaminidase: CYJ47_00470.
- alpha-D-Glucose 6-phosphate <=> beta-D-Fructose 6-phosphate (R02740, EC 5.3.1.9). Catalysed by glucose-6-phosphate isomerase: pgi (CYJ47_08620).
- alpha-D-Glucose 6-phosphate <=> D-Fructose 6-phosphate (R13199, EC 5.3.1.9). Catalysed by glucose-6-phosphate isomerase: pgi.
- D-Glucose 1-phosphate <=> ADP-glucose. ATP + D-Glucose 1-phosphate <=> Diphosphate + ADP-glucose (R00948, EC 2.7.7.27). Catalysed by glucose-1-phosphate adenylyltransferase: glgC (CYJ47_07955).
- D-Glucose 1-phosphate => dTDP-glucose. dTTP + D-Glucose 1-phosphate <=> Diphosphate + dTDP-glucose (R02328, EC 2.7.7.24). Catalysed by glucose-1-phosphate thymidylyltransferase: rfbA (CYJ47_10555).
- UDP-glucose => UDP-6-sulfoquinovose. UDP-glucose + Sulfite <=> UDP-6-sulfoquinovose + H2O (R05775, EC 3.13.1.1). Catalysed by UDP-sulfoquinovose synthase: CYJ47_06665.
- UDP-L-arabinose <=> UDP-L-arabinofuranose (R09009, EC 5.4.99.9). Catalysed by UDP-galactopyranose mutase: glf.
- D-Fructose => D-Fructose 6-phosphate. ATP + D-Fructose <=> ADP + D-Fructose 6-phosphate (R00760, EC 2.7.1.4). Catalysed by fructokinase: CYJ47_12125.

The pathway described above: Amino sugar and nucleotide sugar metabolism - Corynebacterium pyruviciproducens
KEGG pathway cpyr00520
Class: Metabolism > Glycan biosynthesis and metabolism

Modules complete in this genome
- UDP-Glc biosynthesis, Glc => UDP-Glc (M00549)
- UDP-Gal biosynthesis, Gal => UDP-Gal (M00554)
- UDP-GlcNAc biosynthesis, prokaryotes, Fru-6P => UDP-GlcNAc (M00909)
- UDP-MurNAc biosynthesis, Fru-6P => UDP-MurNAc (M00995)
- UDP-Galf biosynthesis, UDP-Glc => UDP-Galf (M01004)
- GDP-Man biosynthesis, Fru-6P => GDP-Man (M01000)
